# Ribosome biogenesis in eukaryotes - Candidatus Caldarchaeum subterraneum
KEGG pathway csu03008
Organism: Candidatus Caldarchaeum subterraneum (Prokaryotes > Archaea > Nitrososphaerota > Caldarchaeum)
Derived from the reference map by orthology, which does not show that the pathway is active here.
Class: Genetic Information Processing > Translation

[Genes]
- CSUB_C0280: pre-mRNA processing ribonucleoprotein, binding region [K14564]
- CSUB_C0783: ribosome biogenesis protein [K14568; EC 2.1.1.260]
- CSUB_C0466: ribonuclease P subunit P29 [K03538; EC 3.1.26.5]
- CSUB_C0512: translation initiation factor eIF-6 [K03264]
- CSUB_C1576: conserved hypothetical protein [K14574]
- CSUB_C0078: conserved hypothetical protein [K18532; EC 2.7.4.3]
- CSUB_C0085: RIO kinase 1 [K07178; EC 2.7.11.1]
